Pathway: Polycomb repressive complex - Orcinus orca (killer whale)
KEGG pathway oor03083
Organism: Orcinus orca (killer whale) (Eukaryotes > Animals > Mammals > Artiodactyla)
The steps and any description are KEGG's general ones. This genome's genes are matched to them by orthology.
Class: Genetic Information Processing > Chromosome

Genes
* SKP1 (101289355): S-phase kinase-associated protein 1 [K03094]
* CSNK2B (101288046): casein kinase II subunit beta isoform X3 [K03115]
* MAX (101278435): protein max isoform X1 [K04453]
* CREBBP (101281894): CREB-binding protein isoform X2 [K04498; EC 2.3.1.48]
* EP300 (101287751): histone acetyltransferase p300 [K04498; EC 2.3.1.48]
* TFDP1 (101275936): transcription factor Dp-1 isoform X2 [K04683]
* HDAC1 (101271170): histone deacetylase 1 isoform X2 [K06067; EC 3.5.1.98]
* HDAC2 (101277640): histone deacetylase 2 [K06067; EC 3.5.1.98]
* 101286776: LOW QUALITY PROTEIN: histone deacetylase 2-like [K06067; EC 3.5.1.98]
* 101275328: ubiquitin-conjugating enzyme E2 D3 [K06689; EC 2.3.2.23]
* UBE2D2 (101275624): ubiquitin-conjugating enzyme E2 D2 isoform X2 [K06689; EC 2.3.2.23]
* UBE2D3 (101280529): ubiquitin-conjugating enzyme E2 D3 isoform X4 [K06689; EC 2.3.2.23]
* UBE2D1 (101281045): ubiquitin-conjugating enzyme E2 D1 isoform X2 [K06689; EC 2.3.2.23]
* 125963065: ubiquitin-conjugating enzyme E2 D3-like [K06689; EC 2.3.2.23]
* BAP1 (101269779): ubiquitin carboxyl-terminal hydrolase BAP1 isoform X2 [K08588; EC 3.4.19.12]
* YY1 (101281858): transcriptional repressor protein YY1 [K09201]
* E2F6 (101289000): transcription factor E2F6 isoform X4 [K09390]
* FOXK1 (101280052): forkhead box protein K1 isoform X1 [K09404]
* FOXK2 (101281509): forkhead box protein K2 isoform X1 [K09404]
* 101273060: UDP-N-acetylglucosamine--peptide N-acetylglucosaminyltransferase 110 kDa subunit-like [K09667; EC 2.4.1.255]
* OGT (101282914): UDP-N-acetylglucosamine--peptide N-acetylglucosaminyltransferase 110 kDa subunit isoform X1 [K09667; EC 2.4.1.255]
* 117203448: UDP-N-acetylglucosamine--peptide N-acetylglucosaminyltransferase 110 kDa subunit-like [K09667; EC 2.4.1.255]
* 125961587: UDP-N-acetylglucosamine--peptide N-acetylglucosaminyltransferase 110 kDa subunit-like [K09667; EC 2.4.1.255]
* 125961589: UDP-N-acetylglucosamine--peptide N-acetylglucosaminyltransferase 110 kDa subunit-like [K09667; EC 2.4.1.255]
* 125961590: UDP-N-acetylglucosamine--peptide N-acetylglucosaminyltransferase 110 kDa subunit-like [K09667; EC 2.4.1.255]
* 125961644: UDP-N-acetylglucosamine--peptide N-acetylglucosaminyltransferase 110 kDa subunit-like [K09667; EC 2.4.1.255]
* 125961761: UDP-N-acetylglucosamine--peptide N-acetylglucosaminyltransferase 110 kDa subunit-like [K09667; EC 2.4.1.255]
* 125961762: UDP-N-acetylglucosamine--peptide N-acetylglucosaminyltransferase 110 kDa subunit-like [K09667; EC 2.4.1.255]
* 125961763: UDP-N-acetylglucosamine--peptide N-acetylglucosaminyltransferase 110 kDa subunit-like [K09667; EC 2.4.1.255]
* 125961789: UDP-N-acetylglucosamine--peptide N-acetylglucosaminyltransferase 110 kDa subunit-like [K09667; EC 2.4.1.255]
* 125961790: UDP-N-acetylglucosamine--peptide N-acetylglucosaminyltransferase 110 kDa subunit-like [K09667; EC 2.4.1.255]
* 125961791: UDP-N-acetylglucosamine--peptide N-acetylglucosaminyltransferase 110 kDa subunit-like [K09667; EC 2.4.1.255]
* 125961792: UDP-N-acetylglucosamine--peptide N-acetylglucosaminyltransferase 110 kDa subunit-like [K09667; EC 2.4.1.255]
* 125961793: UDP-N-acetylglucosamine--peptide N-acetylglucosaminyltransferase 110 kDa subunit-like [K09667; EC 2.4.1.255]
* 125961794: UDP-N-acetylglucosamine--peptide N-acetylglucosaminyltransferase 110 kDa subunit-like [K09667; EC 2.4.1.255]
* 125961795: UDP-N-acetylglucosamine--peptide N-acetylglucosaminyltransferase 110 kDa subunit-like [K09667; EC 2.4.1.255]
* 125961796: UDP-N-acetylglucosamine--peptide N-acetylglucosaminyltransferase 110 kDa subunit-like [K09667; EC 2.4.1.255]
* 125961798: UDP-N-acetylglucosamine--peptide N-acetylglucosaminyltransferase 110 kDa subunit-like [K09667; EC 2.4.1.255]
* 125961799: UDP-N-acetylglucosamine--peptide N-acetylglucosaminyltransferase 110 kDa subunit-like [K09667; EC 2.4.1.255]
* 125961800: UDP-N-acetylglucosamine--peptide N-acetylglucosaminyltransferase 110 kDa subunit-like [K09667; EC 2.4.1.255]
* 125961801: UDP-N-acetylglucosamine--peptide N-acetylglucosaminyltransferase 110 kDa subunit-like [K09667; EC 2.4.1.255]
* 125961802: UDP-N-acetylglucosamine--peptide N-acetylglucosaminyltransferase 110 kDa subunit-like [K09667; EC 2.4.1.255]
* 125961803: UDP-N-acetylglucosamine--peptide N-acetylglucosaminyltransferase 110 kDa subunit-like [K09667; EC 2.4.1.255]
* 125961804: UDP-N-acetylglucosamine--peptide N-acetylglucosaminyltransferase 110 kDa subunit-like [K09667; EC 2.4.1.255]
* 125961805: UDP-N-acetylglucosamine--peptide N-acetylglucosaminyltransferase 110 kDa subunit-like [K09667; EC 2.4.1.255]
* 125961807: UDP-N-acetylglucosamine--peptide N-acetylglucosaminyltransferase 110 kDa subunit-like [K09667; EC 2.4.1.255]
* 125961808: UDP-N-acetylglucosamine--peptide N-acetylglucosaminyltransferase 110 kDa subunit-like [K09667; EC 2.4.1.255]
* 125961809: UDP-N-acetylglucosamine--peptide N-acetylglucosaminyltransferase 110 kDa subunit-like [K09667; EC 2.4.1.255]
* 125961810: UDP-N-acetylglucosamine--peptide N-acetylglucosaminyltransferase 110 kDa subunit-like [K09667; EC 2.4.1.255]
* 125963767: UDP-N-acetylglucosamine--peptide N-acetylglucosaminyltransferase 110 kDa subunit-like [K09667; EC 2.4.1.255]
* 125963834: UDP-N-acetylglucosamine--peptide N-acetylglucosaminyltransferase 110 kDa subunit-like [K09667; EC 2.4.1.255]
* 125963838: UDP-N-acetylglucosamine--peptide N-acetylglucosaminyltransferase 110 kDa subunit-like [K09667; EC 2.4.1.255]
* 125963839: UDP-N-acetylglucosamine--peptide N-acetylglucosaminyltransferase 110 kDa subunit-like [K09667; EC 2.4.1.255]
* 125963841: UDP-N-acetylglucosamine--peptide N-acetylglucosaminyltransferase 110 kDa subunit-like [K09667; EC 2.4.1.255]
* 125963842: UDP-N-acetylglucosamine--peptide N-acetylglucosaminyltransferase 110 kDa subunit-like [K09667; EC 2.4.1.255]
* 125963843: UDP-N-acetylglucosamine--peptide N-acetylglucosaminyltransferase 110 kDa subunit-like [K09667; EC 2.4.1.255]
* 125963847: UDP-N-acetylglucosamine--peptide N-acetylglucosaminyltransferase 110 kDa subunit-like [K09667; EC 2.4.1.255]
* 125963848: UDP-N-acetylglucosamine--peptide N-acetylglucosaminyltransferase 110 kDa subunit-like [K09667; EC 2.4.1.255]
* 125963851: UDP-N-acetylglucosamine--peptide N-acetylglucosaminyltransferase 110 kDa subunit-like [K09667; EC 2.4.1.255]
* 125963896: UDP-N-acetylglucosamine--peptide N-acetylglucosaminyltransferase 110 kDa subunit-like [K09667; EC 2.4.1.255]
* KDM2B (101280158): lysine-specific demethylase 2B isoform X9 [K10276; EC 1.14.11.27]
* KDM2A (101283255): lysine-specific demethylase 2A isoform X1 [K10276; EC 1.14.11.27]
* RING1 (101286787): E3 ubiquitin-protein ligase RING1 [K10695; EC 2.3.2.27]
* RNF2 (101287911): E3 ubiquitin-protein ligase RING2 isoform X1 [K10695; EC 2.3.2.27]
* RBBP4 (101289876): histone-binding protein RBBP4 isoform X2 [K10752]
* EZH2 (101280796): histone-lysine N-methyltransferase EZH2 isoform X2 [K11430; EC 2.1.1.356]
* CBX2 (101287566): chromobox protein homolog 2 [K11451]
* CBX4 (101288071): E3 SUMO-protein ligase CBX4 [K11452; EC 2.3.2.-]
* CBX6 (101281105): chromobox protein homolog 6 [K11453]
* CBX7 (101281355): chromobox protein homolog 7 isoform X1 [K11454]
* CBX8 (101287822): chromobox protein homolog 8 [K11455]
* PHC1 (101271549): polyhomeotic-like protein 1 isoform X5 [K11456]
* PHC2 (101286172): polyhomeotic-like protein 2 isoform X2 [K11457]
* PHC3 (101288053): polyhomeotic-like protein 3 isoform X1 [K11458]
* BMI1 (101270487): polycomb complex protein BMI-1 [K11459]
* PCGF2 (101276645): polycomb group RING finger protein 2 isoform X1 [K11460]
* SCMH1 (101277810): polycomb protein SCMH1 isoform X3 [K11461]
* EED (101276762): polycomb protein EED isoform X2 [K11462]
* SUZ12 (101284063): polycomb protein SUZ12 isoform X1 [K11463]
* SCML1 (117201226): sex comb on midleg-like protein 1 isoform X4 [K11464]
* 101273584: sex comb on midleg-like protein 2 [K11465]
* SCML2 (101278968): sex comb on midleg-like protein 2 isoform X1 [K11465]
* PHF1 (101282553): PHD finger protein 1 isoform X1 [K11467]
* YAF2 (101286034): YY1-associated factor 2 isoform X1 [K11468]
* RYBP (101280476): RING1 and YY1-binding protein [K11469]
* PCGF6 (101281215): polycomb group RING finger protein 6 [K11470]
* ASXL1 (101271028): polycomb group protein ASXL1 [K11471]
* ASXL2 (101285929): putative Polycomb group protein ASXL2 isoform X1 [K11471]
* ASXL3 (101286462): putative Polycomb group protein ASXL3 [K11471]
* JARID2 (101274272): protein Jumonji isoform X3 [K11478]
* AURKB (101279283): aurora kinase B isoform X2 [K11479; EC 2.7.11.1]
* MTF2 (101270831): metal-response element-binding transcription factor 2 isoform X1 [K11485]
* PHF19 (101280054): PHD finger protein 19 isoform X2 [K11486]
* PCGF1 (101275453): polycomb group RING finger protein 1 isoform X2 [K11487]
* PCGF3 (101276905): polycomb group RING finger protein 3 isoform X4 [K11488]
* PCGF5 (101273302): polycomb group RING finger protein 5 isoform X1 [K11489]
* 125964881: polycomb group RING finger protein 5-like [K11489]
* CBX3 (101284221): chromobox protein homolog 3 [K11586]
* RBBP7 (101280737): histone-binding protein RBBP7 isoform X3 [K11659]
* DCAF7 (101271690): DDB1- and CUL4-associated factor 7 isoform X2 [K11805]
* USP7 (101271260): ubiquitin carboxyl-terminal hydrolase 7 isoform X1 [K11838; EC 3.4.19.12]
* USP16 (101274890): ubiquitin carboxyl-terminal hydrolase 16 isoform X1 [K11844; EC 3.4.19.12]
* USP45 (101277886): ubiquitin carboxyl-terminal hydrolase 45 isoform X1 [K11844; EC 3.4.19.12]
* TEX10 (101289720): pre-rRNA-processing protein IPI1 [K14827]
* WDR5B (101269329): WD repeat-containing protein 5B [K14963]
* WDR5 (101270353): WD repeat-containing protein 5 [K14963]
* HCFC1 (101282458): host cell factor 1 isoform X7 [K14966]
* EZH1 (101285746): histone-lysine N-methyltransferase EZH1 isoform X1 [K17451; EC 2.1.1.356]
* AEBP2 (101290129): zinc finger protein AEBP2 isoform X2 [K17452]
* AUTS2 (101276084): autism susceptibility gene 2 protein isoform X2 [K23214]
* BCOR (101282428): BCL-6 corepressor isoform X1 [K23215]
* MBD5 (101283652): methyl-CpG-binding domain protein 5 isoform X1 [K23219]
* MGA (101271683): MAX gene-associated protein isoform X4 [K23399]
* BCORL1 (101282177): BCL-6 corepressor-like protein 1 isoform X1 [K26199]
* FBRS (101279890): probable fibrosin-1 isoform X1 [K26253]
* FBRSL1 (101274852): fibrosin-1-like protein isoform X1 [K26254]
* EPOP (101272811): elongin BC and Polycomb repressive complex 2-associated protein [K26259]
* LCOR (101288895): ligand-dependent corepressor isoform X10 [K26260]
* SFMBT1 (101274992): scm-like with four MBT domains protein 1 isoform X3 [K26269]
* SFMBT2 (101277300): scm-like with four MBT domains protein 2 isoform X1 [K26269]
* MBD6 (101278341): methyl-CpG-binding domain protein 6 isoform X2 [K26585]
